Tyrosine, Tryptophan, and Phenylalanine Metabolism in Sphingopyxis witflariensis DSM 14551
Subsystem of EMBL GEMs Sphingopyxis witflariensis DSM 14551, a genome-scale metabolic model of Sphingopyxis witflariensis DSM 14551. It holds 20 reactions and 22 genes.
The model file names no subsystems; reactions are grouped by the subsystem or pathway that their identifiers have in BiGG, VMH, KEGG or MetaCyc, so a group may be only a fragment of its pathway.

reaction | equation | compartment | EC | gene rule | PMID
DDPA: 3-deoxy-D-arabino-heptulosonate 7-phosphate synthetase | D-Erythrose 4-phosphate + H2O + Phosphoenolpyruvate -> 2-Dehydro-3-deoxy-D-arabino-heptonate 7-phosphate + Phosphate | cytosol | 2.5.1.54 | WP_088472665.1 | -
DHQS: 3-dehydroquinate synthase | 2-Dehydro-3-deoxy-D-arabino-heptonate 7-phosphate -> 3-Dehydroquinate + Phosphate | cytosol | 4.2.3.4 | WP_088473467.1 | -
DHQTi: 3-dehydroquinate dehydratase, irreversible | 3-Dehydroquinate -> 3-Dehydroshikimate + H2O | cytosol | 4.2.1.10 | WP_088471549.1 or WP_088472377.1 | -
SHK3Dr: Shikimate dehydrogenase | 3-Dehydroshikimate + H+ + NADPH <-> NADP+ + Shikimate | cytosol | 1.1.1.282 | WP_088473623.1 | -
SHKK: Shikimate kinase | ATP + Shikimate -> ADP + H+ + Shikimate 5-phosphate | cytosol | 2.7.1.71 | WP_088473466.1 | -
PSCVT: 3-phosphoshikimate 1-carboxyvinyltransferase | Phosphoenolpyruvate + Shikimate 5-phosphate <-> 5-O-(1-Carboxyvinyl)-3-phosphoshikimate + Phosphate | cytosol | 2.5.1.19 | WP_088470955.1 | -
CHORS: Chorismate synthase | 5-O-(1-Carboxyvinyl)-3-phosphoshikimate -> Chorismate + Phosphate | cytosol | 4.2.3.5 | WP_088472995.1 | -
ANS: Anthranilate synthase | Chorismate + L-Glutamine -> Anthranilate + L-Glutamate + H+ + Pyruvate | cytosol | 4.1.3.27 | WP_088471438.1 or (WP_088471287.1 and WP_088471438.1) | -
ANPRT: Anthranilate phosphoribosyltransferase | Anthranilate + 5-Phospho-alpha-D-ribose 1-diphosphate -> Diphosphate + N-(5-Phospho-D-ribosyl)anthranilate | cytosol | 2.4.2.18 | WP_088471288.1 | -
PRAIi: Phosphoribosylanthranilate isomerase (irreversible) | N-(5-Phospho-D-ribosyl)anthranilate -> 1-(2-Carboxyphenylamino)-1-deoxy-D-ribulose 5-phosphate | cytosol | 5.3.1.24 | WP_088471128.1 | -
IGPS: Indole-3-glycerol-phosphate synthase | 1-(2-Carboxyphenylamino)-1-deoxy-D-ribulose 5-phosphate + H+ -> C'-(3-Indolyl)-glycerol 3-phosphate + CO2 + H2O | cytosol | 4.1.1.48 | WP_088471289.1 | -
TRPS1: Tryptophan synthase (indoleglycerol phosphate) | C'-(3-Indolyl)-glycerol 3-phosphate + L-Serine -> Glyceraldehyde 3-phosphate + H2O + L-Tryptophan | cytosol | 4.2.1.20 | WP_088471129.1 and WP_088471131.1 | -
TRPS3: Tryptophan synthase (indoleglycerol phosphate) | C'-(3-Indolyl)-glycerol 3-phosphate -> Glyceraldehyde 3-phosphate + Indole | cytosol | 4.2.1.20 | WP_088471131.1 | -
TRPS2: Tryptophan synthase (indole) | Indole + L-Serine -> H2O + L-Tryptophan | cytosol | 4.2.1.20 | WP_088471129.1 | -
PHETA1: Phenylalanine transaminase | 2-Oxoglutarate + L-Phenylalanine <-> L-Glutamate + Phenylpyruvate | cytosol | 2.6.1.9 | WP_088471013.1 or WP_088472896.1 or WP_088473327.1 or WP_088473586.1 | -
TYRTA: Tyrosine transaminase | 2-Oxoglutarate + L-Tyrosine <-> 3-(4-Hydroxyphenyl)pyruvate + L-Glutamate | cytosol | 2.6.1.1, 2.6.1.5, 2.6.1.57 | WP_088471013.1 or WP_088472896.1 or WP_088473327.1 or WP_088473586.1 | -
IOR2b: Indolepyruvate ferredoxin oxidoreductase (phenylpyvurate) | CoA + Phenylpyruvate + Ferredoxin (oxidized form 4:2) <-> CO2 + H+ + Phenylacetyl-CoA + Ferredoxin (reduced form 4:2) | cytosol | - | - | -
CHORM: Chorismate mutase | Chorismate -> Prephenate | cytosol | 5.4.99.5 | WP_088470899.1 | -
PPND: Prephenate dehydrogenase | NAD+ + Prephenate -> 3-(4-Hydroxyphenyl)pyruvate + CO2 + NADH | cytosol | 1.3.1.12 | WP_088470899.1 or WP_088470955.1 or WP_088473585.1 | -
PPNDH: Prephenate dehydratase | H+ + Prephenate -> CO2 + H2O + Phenylpyruvate | cytosol | 4.2.1.91 | WP_088474419.1 | -

Genes: WP_088471288.1, WP_088471438.1, WP_088471287.1, WP_088470899.1, WP_088472995.1, WP_088472665.1, WP_088473467.1, WP_088471549.1, WP_088472377.1, WP_088471289.1, WP_088471013.1, WP_088472896.1, WP_088473327.1, WP_088473586.1, WP_088470955.1, WP_088473585.1, WP_088474419.1, WP_088471128.1, WP_088473623.1, WP_088473466.1, WP_088471129.1, WP_088471131.1